Serine biosynthesis in Aminobacter aminovorans KCTC 2477

Genome GCF_001605015.1 (Alphaproteobacteria); 4 of 4 orthologous groups present.

- SerA, Phosphoglycerate dehydrogenase (COG0111; EC 1.1.1.95): AA2016_RS05725 (WP_246670921.1, 334 aa), AA2016_RS06895 (WP_067956756.1, 532 aa), AA2016_RS27400 (WP_067965711.1, 316 aa), AA2016_RS30865 (WP_067969055.1, 307 aa)
  (2R)-3-phosphoglycerate + NAD(+) = 3-phosphooxypyruvate + NADH + H(+)
- SerC, Phosphoserine aminotransferase (COG1932; EC 2.6.1.52): AA2016_RS06900 (WP_067956760.1, 391 aa)
  (1) O-phospho-L-serine + 2-oxoglutarate = 3-phosphooxypyruvate + L-glutamate. (2) 4-(phosphooxy)-L-threonine + 2-oxoglutarate = (R)-3-hydroxy-2-oxo-4-phosphooxybutanoate + L-glutamate
- SerB, Phosphoserine phosphatase (COG0560; EC 3.1.3.3): AA2016_RS14225 (WP_067966340.1, 295 aa), AA2016_RS14860 (WP_067960873.1, 478 aa)
  (1) O-phospho-L-serine + H2O = L-serine + phosphate. (2) O-phospho-D-serine + H2O = D-serine + phosphate
- GlyA, Glycine/serine hydroxymethyltransferase (COG0112; EC 2.1.2.1): AA2016_RS13070 (WP_067966296.1, 423 aa), AA2016_RS20230 (WP_067962994.1, 433 aa), AA2016_RS29025 (WP_067967942.1, 434 aa)
  (6R)-5,10-methylene-5,6,7,8-tetrahydrofolate + glycine + H2O = (6S)-5,6,7,8-tetrahydrofolate + L-serine
